# Protein modification > phosphorylation > CMGC protein kinase superfamily > protein kinase (GSK)

Organism: Setaria italica
Source: MapMan bin assignment (PLAZA 5.0)

Genes assigned to this bin (8):
Seita.3G052100, Seita.1G023300, Seita.4G177000, Seita.9G349600, Seita.5G029400, Seita.5G060800, Seita.5G145300, Seita.9G017600

Identifier: 18.4.3.4
Parent bin: Protein modification > phosphorylation > CMGC protein kinase superfamily
